Pyruvate metabolism in Peptostreptococcus russellii Calf135
Subsystem of AGORA2 Peptostreptococcus russellii Calf135, a genome-scale metabolic model of Peptostreptococcus russellii Calf135, version 2.01. It holds 12 reactions and 13 genes.
Reactions are grouped by the subsystem they have in other AGORA2 strains.

reaction | equation | compartment | EC | gene rule | PMID
ACALD: acetaldehyde dehydrogenase (acetylating) | Acetaldehyde + Coenzyme A + Nicotinamide adenine dinucleotide ⇌ Acetyl-CoA + proton + Nicotinamide adenine dinucleotide - reduced | cytoplasm | 1.2.1.10 | BMY82_RS08945 | -
ACCOACL: Acetyl-CoA:carbon-dioxide ligase (ADP-forming) | Acetyl-CoA + Carboxybiotin-carboxyl-carrier protein → Holocarboxylase (biotin covalent bound to Lys residue of apoC) + Malonyl-CoA | cytoplasm | 6.4.1.2 | BMY82_RS06185 and BMY82_RS06190 | -
POR4: Pyruvate-flavodoxin oxidoreductase (EC 1.2.7.-) | Acetyl-CoA + Carbon dioxide + Reduced ferredoxin ⇌ Coenzyme A + Oxidized ferredoxin + proton + Pyruvate | cytoplasm | 1.2.7.1 | BMY82_RS00130 | -
LDH_D: D-Lactate Dehydrogenase | D-lactate + Nicotinamide adenine dinucleotide ⇌ proton + Nicotinamide adenine dinucleotide - reduced + Pyruvate | cytoplasm | 1.1.1.28 | - | -
PFL: pyruvate formate lyase | Coenzyme A + Pyruvate → Acetyl-CoA + Formate | cytoplasm | 2.3.1.54 | BMY82_RS02485 or BMY82_RS02480 | -
PTAr: phosphotransacetylase | Acetyl-CoA + hydrogenphosphate ⇌ Acetyl phosphate + Coenzyme A | cytoplasm | 2.3.1.8 | BMY82_RS05305 | -
ACKr: acetate kinase | Acetate + ATP ⇌ Acetyl phosphate + ADP | cytoplasm | 2.7.2.1 | BMY82_RS01930 | -
ALCD19: alcohol dehydrogenase (glycerol) | D-Glyceraldehyde + proton + Nicotinamide adenine dinucleotide - reduced ⇌ Glycerol + Nicotinamide adenine dinucleotide | cytoplasm | 1.1.1.1 | BMY82_RS08945 or BMY82_RS01565 | -
ALCD4: alcohol dehydrogenase (butanol) | butanol + Nicotinamide adenine dinucleotide ⇌ Butanal + proton + Nicotinamide adenine dinucleotide - reduced | cytoplasm | 1.1.1.- | unknown gene and BMY82_RS00940 | -
ME2: Malic Enzyme (NADP) | L-malate + Nicotinamide adenine dinucleotide phosphate → Carbon dioxide + Nicotinamide adenine dinucleotide phosphate - reduced + Pyruvate | cytoplasm | 1.1.1.40 | BMY82_RS05515 | -
GLYOX: Hydroxyacylglutathione Hydrolase | Water + (R)-S-lactoylglutathionate(1-) → Reduced glutathione + proton + D-lactate | cytoplasm | 3.1.2.6 | BMY82_RS05330 | -
LGTHL: Lactoylglutathione Lyase | Reduced glutathione + methylglyoxal → (R)-S-lactoylglutathionate(1-) | cytoplasm | 4.4.1.5 | BMY82_RS00595 | -

Genes: BMY82_RS08945, BMY82_RS06185, BMY82_RS06190, BMY82_RS01930, BMY82_RS01565, BMY82_RS00940, BMY82_RS05330, BMY82_RS00595, BMY82_RS05515, BMY82_RS02485, BMY82_RS02480, BMY82_RS00130, BMY82_RS05305